Organism: Salinisphaera shabanensis E1L3A. Proteins placed by automatic annotation (unreviewed entries).

Sub-pathway: L-threonine from L-aspartate
Step 1 of 5: aspartate kinase (EC 2.7.2.4). Genes: lysC (SSPSH_001288, U2ENW9)
  L-aspartate + ATP = 4-phospho-L-aspartate + ADP [RHEA:23776]
Step 2 of 5: aspartate-semialdehyde dehydrogenase (EC 1.2.1.11). Genes: asd (SSPSH_002165, U2EKT8), asd (SSPSH_000387, U2G3F8)
  L-aspartate 4-semialdehyde + phosphate + NADP(+) = 4-phospho-L-aspartate + NADPH + H(+) [RHEA:24284]
Step 3 of 5: homoserine dehydrogenase (EC 1.1.1.3). Genes: hom (SSPSH_001122, U2EPC1)
  L-homoserine + NAD(+) = L-aspartate 4-semialdehyde + NADH + H(+) [RHEA:15757]
Step 4 of 5: homoserine kinase (EC 2.7.1.39). Genes: thrB (SSPSH_003463, U2EHZ7)
  L-homoserine + ATP = O-phospho-L-homoserine + ADP + H(+) [RHEA:13985]
Step 5 of 5: threonine synthase (EC 4.2.3.1). Genes: thrC (SSPSH_001123, U2G109)
  O-phospho-L-homoserine + H2O = L-threonine + phosphate [RHEA:10840]

Pathway: L-threonine biosynthesis (amino-acid biosynthesis) in Salinisphaera shabanensis E1L3A.
